(S)-allantoin degradation in Crenobacter caeni

Class: Nitrogen metabolism. Proteins placed by automatic annotation (unreviewed entries).

Sub-pathway: allantoate from (S)-allantoin
Step 1 of 1: allantoinase (EC 3.5.2.5). Genes: allB (GZH52_00940, A0A6B2KMH1)
  (S)-allantoin + H2O = allantoate + H(+) [RHEA:17029]
